A KEGG organism pathway
Organism: Caulobacter sp. K31 (Prokaryotes > Bacteria > Alphaproteobacteria > Caulobacter)
Genes are placed on KEGG's reference pathway by orthology. The organism may not use every step.

[Reaction sequence 1]
(1) D-Fructose 6-phosphate + D-Glyceraldehyde 3-phosphate <=> D-Erythrose 4-phosphate + D-Xylulose 5-phosphate (R01067, EC 2.2.1.1). Catalysed by transketolase: Caul_4915.
(2) D-Erythrose 4-phosphate + D-Fructose 6-phosphate <=> Sedoheptulose 7-phosphate + D-Glyceraldehyde 3-phosphate. Sedoheptulose 7-phosphate + D-Glyceraldehyde 3-phosphate <=> D-Erythrose 4-phosphate + D-Fructose 6-phosphate (R08575, EC 2.2.1.2). Catalysed by transaldolase: Caul_4909.
(3) Sedoheptulose 7-phosphate + D-Glyceraldehyde 3-phosphate <=> D-Ribose 5-phosphate + D-Xylulose 5-phosphate (R01641, EC 2.2.1.1). Catalysed by transketolase: Caul_4915.
(4) D-Xylulose 5-phosphate <=> D-Ribulose 5-phosphate. D-Ribulose 5-phosphate <=> D-Xylulose 5-phosphate (R01529, EC 5.1.3.1). Catalysed by ribulose-phosphate 3-epimerase: Caul_4780.
(5) D-Ribulose 5-phosphate <=> D-Ribose 5-phosphate. D-Ribose 5-phosphate <=> D-Ribulose 5-phosphate (R01056, EC 5.3.1.6). Catalysed by ribose 5-phosphate isomerase A: Caul_3545; ribose 5-phosphate isomerase B: Caul_5073.

[Reaction sequence 2]
(1) beta-D-Glucose 6-phosphate => D-Glucono-1,5-lactone 6-phosphate. beta-D-Glucose 6-phosphate + NADP+ <=> D-Glucono-1,5-lactone 6-phosphate + NADPH + H+ (R02736, EC 1.1.1.363, 1.1.1.49). Catalysed by glucose-6-phosphate 1-dehydrogenase: Caul_1438.
(2) D-Glucono-1,5-lactone 6-phosphate => 6-Phospho-D-gluconate. D-Glucono-1,5-lactone 6-phosphate + H2O <=> 6-Phospho-D-gluconate (R02035, EC 3.1.1.31). Catalysed by 6-phosphogluconolactonase: Caul_1439.
(3) 6-Phospho-D-gluconate => 2-Dehydro-3-deoxy-6-phospho-D-gluconate. 6-Phospho-D-gluconate <=> 2-Dehydro-3-deoxy-6-phospho-D-gluconate + H2O (R02036, EC 4.2.1.12). Catalysed by phosphogluconate dehydratase: Caul_1440.
(4) 2-Dehydro-3-deoxy-6-phospho-D-gluconate <=> D-Glyceraldehyde 3-phosphate + Pyruvate (R05605, EC 4.1.2.14). Catalysed by 2-dehydro-3-deoxyphosphogluconate aldolase / (4S)-4-hydroxy-2-oxoglutarate aldolase: Caul_1760.

[Reaction sequence 3 (genes listed for only part of it)]
(1) beta-D-Glucose 6-phosphate => D-Glucono-1,5-lactone 6-phosphate. Reaction R02736 (Caul_1438), as in step 1 of reaction sequence 2. Alternatively: beta-D-Glucose 6-phosphate + NAD+ <=> D-Glucono-1,5-lactone 6-phosphate + NADH + H+ (R10907, EC 1.1.1.363). Catalysed by glucose-6-phosphate 1-dehydrogenase: Caul_1438.
(2) D-Glucono-1,5-lactone 6-phosphate => 6-Phospho-D-gluconate. Reaction R02035 (Caul_1439), as in step 2 of reaction sequence 2.
(3) 6-Phospho-D-gluconate => D-Ribulose 5-phosphate. Reaction R01528 or R10221. No gene is listed for this step.
(4) D-Ribulose 5-phosphate <=> D-Xylulose 5-phosphate. Reaction R01529 (Caul_4780), as in step 4 of reaction sequence 1.
(5) From the product of step 3: D-Ribulose 5-phosphate <=> D-Ribose 5-phosphate. Reaction R01056 (Caul_3545, Caul_5073), as in step 5 of reaction sequence 1.
(6) D-Ribose 5-phosphate + D-Xylulose 5-phosphate <=> Sedoheptulose 7-phosphate + D-Glyceraldehyde 3-phosphate. Reaction R01641 (Caul_4915), as in step 3 of reaction sequence 1.
(7) Sedoheptulose 7-phosphate + D-Glyceraldehyde 3-phosphate <=> D-Erythrose 4-phosphate + D-Fructose 6-phosphate. Reaction R08575 (Caul_4909), as in step 2 of reaction sequence 1.
(8) D-Erythrose 4-phosphate + D-Xylulose 5-phosphate <=> D-Fructose 6-phosphate + D-Glyceraldehyde 3-phosphate. Reaction R01067 (Caul_4915), as in step 1 of reaction sequence 1.
(9) D-Fructose 6-phosphate <=> alpha-D-Glucose 6-phosphate. alpha-D-Glucose 6-phosphate <=> D-Fructose 6-phosphate (R13199, EC 5.3.1.9). Catalysed by glucose-6-phosphate isomerase: Caul_4688.
(10) alpha-D-Glucose 6-phosphate <=> beta-D-Glucose 6-phosphate (R02739, EC 5.3.1.9). Catalysed by glucose-6-phosphate isomerase: Caul_4688.

[Further reactions]
* D-Fructose 1,6-bisphosphate <=> D-Glyceraldehyde 3-phosphate. D-Fructose 1,6-bisphosphate <=> Glycerone phosphate + D-Glyceraldehyde 3-phosphate (R01068, EC 4.1.2.13). Catalysed by fructose-bisphosphate aldolase, class II: Caul_0765.
* D-Ribose 5-phosphate <=> 5-Phospho-alpha-D-ribose 1-diphosphate. ATP + D-Ribose 5-phosphate <=> AMP + 5-Phospho-alpha-D-ribose 1-diphosphate (R01049, EC 2.7.6.1). Catalysed by ribose-phosphate pyrophosphokinase: Caul_0671.
* 2-Dehydro-3-deoxy-D-gluconate => 2-Dehydro-3-deoxy-6-phospho-D-gluconate. ATP + 2-Dehydro-3-deoxy-D-gluconate <=> ADP + 2-Dehydro-3-deoxy-6-phospho-D-gluconate (R01541, EC 2.7.1.45). Catalysed by 2-dehydro-3-deoxygluconokinase: Caul_1761.
* D-Fructose 1,6-bisphosphate => D-Fructose 6-phosphate. D-Fructose 1,6-bisphosphate + H2O <=> D-Fructose 6-phosphate + Orthophosphate (R00762, EC 3.1.3.11). Catalysed by fructose-1,6-bisphosphatase I: Caul_3013; fructose-1,6-bisphosphatase II / sedoheptulose-1,7-bisphosphatase: Caul_3014.
* alpha-D-Glucose 6-phosphate <=> beta-D-Fructose 6-phosphate (R02740, EC 5.3.1.9). Catalysed by glucose-6-phosphate isomerase: Caul_4688.
* D-Gluconic acid => 6-Phospho-D-gluconate. ATP + D-Gluconic acid <=> ADP + 6-Phospho-D-gluconate (R01737, EC 2.7.1.12). Catalysed by gluconokinase: Caul_2070.
* D-Glucono-1,5-lactone => D-Gluconic acid. D-Glucono-1,5-lactone + H2O <=> D-Gluconic acid (R01519, EC 3.1.1.17). Catalysed by gluconolactonase: Caul_3389, Caul_0625.
* D-Ribose <=> D-Ribose 5-phosphate. ATP + D-Ribose <=> ADP + D-Ribose 5-phosphate (R01051, EC 2.7.1.15). Catalysed by ribokinase: Caul_1363, Caul_0306.
* alpha-D-Ribose 1-phosphate <=> D-Ribose 5-phosphate (R01057, EC 5.4.2.2). Catalysed by phosphomannomutase / phosphoglucomutase: Caul_1207.
* Deoxyribose <=> 2-Deoxy-D-ribose 5-phosphate. 2-Deoxy-D-ribose 5-phosphate + ADP <=> Deoxyribose + ATP (R02750, EC 2.7.1.15). Catalysed by ribokinase: Caul_1363, Caul_0306.

This pathway is Pentose phosphate pathway - Caulobacter sp. K31.
KEGG pathway cak00030
Class: Metabolism > Carbohydrate metabolism

[Modules complete in this genome]
* Glucuronate degradation, glucuronate => pyruvate + glyceraldehyde-3P (M00061)
* PRPP biosynthesis, ribose-5P => PRPP (M00005)
* Pentose phosphate pathway, non-oxidative phase, fructose-6P => ribose-5P (M00007)
* Entner-Doudoroff pathway, glucose-6P => glyceraldehyde-3P + pyruvate (M00008)
